XMP biosynthesis via de novo pathway in Phytophthora cactorum

Class: Purine metabolism. Proteins placed by automatic annotation (unreviewed entries).

Sub-pathway: XMP from IMP
Step 1 of 1: IMP dehydrogenase (EC 1.1.1.205). Genes: PC110_g19272 (A0A329RMC0), PC110_g11968 (A0A329S841)
  IMP + NAD(+) + H2O = XMP + NADH + H(+) [RHEA:11708]
